Monoterpene biosynthesis

Organism: Citrullus lanatus
Source: Plant Reactome R-CLA-1119274; GO: monoterpene biosynthetic process (GO:0043693)

Inferred computationally, by protein orthology, from the curated rice pathway; names of forms and residue numbers follow that pathway's proteins.

Part of: Secondary metabolism

Steps:

1. (-)-(4S)-limonene synthase (plastid)
Inputs: GPP
Outputs: (-)-limonene + PPi
Compartment: plastid stroma
Catalysed by: Homologues of exostosin family protein (LOC_OS01G01780.1), (4S)-limonene synthase activity (EC 4.2.3.16)
Where:
  GPP = geranyl diphosphate
  (-)-limonene = (4S)-limonene
  Homologues of exostosin family protein (LOC_OS01G01780.1) = any of Cla003666, Cla014760

Genes (2): Cla003666, Cla014760